One subsystem of EMBL GEMs Rhodopseudomonas palustris JSC 3b, a genome-scale metabolic model of Rhodopseudomonas palustris JSC 3b: 3 reactions and 3 genes.
The model file names no subsystems; reactions are grouped by the subsystem or pathway that their identifiers have in BiGG, VMH, KEGG or MetaCyc, so a group may be only a fragment of its pathway.

reaction | equation | compartment | EC | gene rule | PMID
Adenylate kinase (Inorganic triphosphate) | AMP + Inorganic triphosphate <=> ADP + Diphosphate | cytosol | 2.7.4.3 | WP_027276753.1 | -
CTP synthase  NH3 | ATP + Ammonium + UTP => ADP + CTP + 2 H+ + Phosphate | cytosol | 6.3.4.2 | WP_027277412.1 | -
5-Methylcytosine aminohydrolase | H+ + H2O + 5-Methylcytosine <=> Ammonium + Thymine | cytosol | 3.5.4.1 | WP_027278440.1 | -

Genes: WP_027276753.1, WP_027277412.1, WP_027278440.1

Subsystem: Nucleotide Metabolism